UMP biosynthesis via de novo pathway in Segatella copri DSM 18205

Class: Pyrimidine metabolism. Proteins placed by automatic annotation (unreviewed entries).

Sub-pathway: (S)-dihydroorotate from bicarbonate
Step 1 of 3: carbamoyl-phosphate synthase (glutamine-hydrolyzing) (EC 6.3.5.5); glutaminase (EC 3.5.1.2). Genes: carA (PREVCOP_04711, D1PBY1)
  hydrogencarbonate + L-glutamine + 2 ATP + H2O = carbamoyl phosphate + L-glutamate + 2 ADP + phosphate + 2 H(+) [RHEA:18633]
  L-glutamine + H2O = L-glutamate + NH4(+) [RHEA:15889]
Step 2 of 3: aspartate carbamoyltransferase (EC 2.1.3.2). Genes: pyrB (PREVCOP_04256, D1PAN1)
  carbamoyl phosphate + L-aspartate = N-carbamoyl-L-aspartate + phosphate + H(+) [RHEA:20013]

Sub-pathway: UMP from orotate
Step 1 of 2: orotate phosphoribosyltransferase (EC 2.4.2.10). Genes: pyrE (PREVCOP_05365, D1PDS5)
  orotidine 5'-phosphate + diphosphate = orotate + 5-phospho-alpha-D-ribose 1-diphosphate [RHEA:10380]
Step 2 of 2: orotidine-5'-phosphate decarboxylase (EC 4.1.1.23). Genes: pyrF (PREVCOP_04518, D1PBD9)
  orotidine 5'-phosphate + H(+) = UMP + CO2 [RHEA:11596]

Not placed at a step:
Member. Genes: pyrD (PREVCOP_04650, D1PBS0)
  (S)-dihydroorotate + A = orotate + AH2 [RHEA:18073]
Other members. Genes: pyrK (PREVCOP_04649, D1PBR9)
